Pathway: Folate biosynthesis - Gloeobacter kilaueensis
KEGG pathway glj00790
Organism: Gloeobacter kilaueensis (Prokaryotes > Bacteria > Cyanobacteriota > Gloeobacter)
Genes are placed on KEGG's reference pathway by orthology. The organism may not use every step.
Class: Metabolism > Metabolism of cofactors and vitamins

PreQ1 biosynthesis, GTP => 7-Aminomethyl-7-deazaguanine (module M00988, complete in this genome)
1) GTP => Formamidopyrimidine nucleoside triphosphate. GTP + H2O <=> Formamidopyrimidine nucleoside triphosphate (R00428, EC 3.5.4.16). Catalysed by GTP cyclohydrolase IA: folE (GKIL_1485).
2) Formamidopyrimidine nucleoside triphosphate => 2,5-Diaminopyrimidine nucleoside triphosphate. Formamidopyrimidine nucleoside triphosphate + H2O <=> 2,5-Diaminopyrimidine nucleoside triphosphate + Formate (R05046, EC 3.5.4.16). Catalysed by GTP cyclohydrolase IA: folE.
3) 2,5-Diaminopyrimidine nucleoside triphosphate <=> 2,5-Diamino-6-(5'-triphosphoryl-3',4'-trihydroxy-2'-oxopentyl)-amino-4-oxopyrimidine (R05048, EC 3.5.4.16). Catalysed by GTP cyclohydrolase IA: folE.
4) 2,5-Diamino-6-(5'-triphosphoryl-3',4'-trihydroxy-2'-oxopentyl)-amino-4-oxopyrimidine => 7,8-Dihydroneopterin 3'-triphosphate. 7,8-Dihydroneopterin 3'-triphosphate + H2O <=> 2,5-Diamino-6-(5'-triphosphoryl-3',4'-trihydroxy-2'-oxopentyl)-amino-4-oxopyrimidine (R04639, EC 3.5.4.16). Catalysed by GTP cyclohydrolase IA: folE.
5) 7,8-Dihydroneopterin 3'-triphosphate => 6-Carboxy-5,6,7,8-tetrahydropterin. 7,8-Dihydroneopterin 3'-triphosphate + H2O <=> 6-Carboxy-5,6,7,8-tetrahydropterin + Acetaldehyde + Triphosphate (R09959, EC 4.1.2.50). Catalysed by 6-pyruvoyltetrahydropterin/6-carboxytetrahydropterin synthase: queD (GKIL_1927).
6) 6-Carboxy-5,6,7,8-tetrahydropterin => 7-Carboxy-7-carbaguanine. 6-Carboxy-5,6,7,8-tetrahydropterin <=> 7-Carboxy-7-carbaguanine + Ammonia (R10002, EC 4.3.99.3). Catalysed by 7-carboxy-7-deazaguanine synthase: queE (GKIL_0315).
7) 7-Carboxy-7-carbaguanine => 7-Cyano-7-carbaguanine. 2 ATP + Ammonia + 7-Carboxy-7-carbaguanine <=> 2 AMP + 2 Diphosphate + 7-Cyano-7-carbaguanine (R09978, EC 6.3.4.20). Catalysed by 7-cyano-7-deazaguanine synthase: queC (GKIL_0314).
8) 7-Cyano-7-carbaguanine => 7-Aminomethyl-7-carbaguanine. 7-Aminomethyl-7-carbaguanine + 2 NADP+ <=> 7-Cyano-7-carbaguanine + 2 NADPH + 2 H+ (R07605, EC 1.7.1.13). Catalysed by 7-cyano-7-deazaguanine reductase: queF (GKIL_1190).

Tetrahydrofolate biosynthesis, GTP => THF (module M00126, partly present)
1) GTP => Formamidopyrimidine nucleoside triphosphate. Reaction R00428 (folE), as in step 1 of module M00988.
2) Formamidopyrimidine nucleoside triphosphate => 2,5-Diaminopyrimidine nucleoside triphosphate. Reaction R05046 (folE), as in step 2 of module M00988.
3) 2,5-Diaminopyrimidine nucleoside triphosphate => 2,5-Diamino-6-(5'-triphosphoryl-3',4'-trihydroxy-2'-oxopentyl)-amino-4-oxopyrimidine. Reaction R05048 (folE), as in step 3 of module M00988.
4) 2,5-Diamino-6-(5'-triphosphoryl-3',4'-trihydroxy-2'-oxopentyl)-amino-4-oxopyrimidine => 7,8-Dihydroneopterin 3'-triphosphate. Reaction R04639 (folE), as in step 4 of module M00988.
5) 7,8-Dihydroneopterin 3'-triphosphate => Dihydroneopterin phosphate. Reaction R04638. No gene is listed for this step.
6) Dihydroneopterin phosphate => 7,8-Dihydroneopterin. Reaction R04621. No gene is listed for this step.
* Alternative to steps 5-6: 7,8-Dihydroneopterin 3'-triphosphate => 7,8-Dihydroneopterin. 7,8-Dihydroneopterin 3'-triphosphate + 3 H2O <=> 7,8-Dihydroneopterin + 3 Orthophosphate (R04620, EC 3.1.3.1). Catalysed by alkaline phosphatase: phoA (GKIL_0248); alkaline phosphatase D: phoD (GKIL_2752), phoD (GKIL_1046).
7) 7,8-Dihydroneopterin => 6-(Hydroxymethyl)-7,8-dihydropterin. 7,8-Dihydroneopterin <=> Glycolaldehyde + 6-(Hydroxymethyl)-7,8-dihydropterin (R03504, EC 4.1.2.25). Catalysed by 7,8-dihydroneopterin aldolase/epimerase/oxygenase: folB (GKIL_0332).
8) 6-(Hydroxymethyl)-7,8-dihydropterin => 6-Hydroxymethyl-7,8-dihydropterin diphosphate. ATP + 6-(Hydroxymethyl)-7,8-dihydropterin <=> AMP + 6-Hydroxymethyl-7,8-dihydropterin diphosphate (R03503, EC 2.7.6.3). Catalysed by 2-amino-4-hydroxy-6-hydroxymethyldihydropteridine diphosphokinase: folK (GKIL_3835).
9) From the product of step 7: 6-(Hydroxymethyl)-7,8-dihydropterin => Dihydropteroate. 6-(Hydroxymethyl)-7,8-dihydropterin + 4-Aminobenzoate <=> Dihydropteroate + H2O (R03066, EC 2.5.1.15). Catalysed by dihydropteroate synthase type 2: folP (GKIL_3177).
10) From the product of step 8: 6-Hydroxymethyl-7,8-dihydropterin diphosphate => Dihydropteroate. 6-Hydroxymethyl-7,8-dihydropterin diphosphate + 4-Aminobenzoate <=> Diphosphate + Dihydropteroate (R03067, EC 2.5.1.15). Catalysed by dihydropteroate synthase type 2: folP.
11) Dihydropteroate => Dihydrofolate. ATP + Dihydropteroate + L-Glutamate <=> ADP + Orthophosphate + Dihydrofolate (R02237, EC 6.3.2.12, 6.3.2.17). Catalysed by dihydrofolate synthase / folylpolyglutamate synthase: folC (GKIL_2772), GKIL_0381.
12) Dihydrofolate <=> Tetrahydrofolate. Tetrahydrofolate + NAD+ <=> Dihydrofolate + NADH + H+ (R00936, EC 1.5.1.3). Catalysed by dihydrofolate reductase: folA (GKIL_3355). Alternatively: Tetrahydrofolate + NADP+ <=> Dihydrofolate + NADPH + H+ (R00939, EC 1.5.1.3). Catalysed by dihydrofolate reductase: folA.

Molybdenum cofactor biosynthesis, GTP => molybdenum cofactor (module M00880, partly present)
1) GTP => (8S)-3',8-Cyclo-7,8-dihydroguanosine 5'-triphosphate. GTP + S-Adenosyl-L-methionine + Reduced acceptor <=> (8S)-3',8-Cyclo-7,8-dihydroguanosine 5'-triphosphate + 5'-Deoxyadenosine + L-Methionine + Acceptor (R09394, EC 4.1.99.22). Catalysed by GTP 3',8-cyclase: moaA (GKIL_1260).
2) (8S)-3',8-Cyclo-7,8-dihydroguanosine 5'-triphosphate => Precursor Z. (8S)-3',8-Cyclo-7,8-dihydroguanosine 5'-triphosphate + H2O <=> Precursor Z + Diphosphate (R11372, EC 4.6.1.17). Catalysed by cyclic pyranopterin monophosphate synthase: moaC (GKIL_0363).
3) Precursor Z => Molybdopterin. Reaction R09395. No gene is listed for this step.
4) Molybdopterin => Adenylated molybdopterin. ATP + Molybdopterin <=> Diphosphate + Adenylated molybdopterin (R09726, EC 2.7.7.75). Catalysed by molybdopterin adenylyltransferase: mogA (GKIL_1211).
5) Adenylated molybdopterin => Molybdoenzyme molybdenum cofactor. Adenylated molybdopterin + Molybdate <=> Molybdoenzyme molybdenum cofactor + AMP + H2O (R09735, EC 2.10.1.1). Catalysed by molybdopterin molybdotransferase: moeA (GKIL_2838).

Further reactions
* GTP => 2,5-Diamino-6-(5-phospho-D-ribosylamino)pyrimidin-4(3H)-one. GTP + 4 H2O <=> Formate + 2,5-Diamino-6-(5-phospho-D-ribosylamino)pyrimidin-4(3H)-one + 2 Orthophosphate (R00425, EC 3.5.4.25). Catalysed by 3,4-dihydroxy 2-butanone 4-phosphate synthase / GTP cyclohydrolase II: ribBA (GKIL_1109).
* 7,8-Dihydroneopterin 3'-triphosphate => 6-Pyruvoyltetrahydropterin. 7,8-Dihydroneopterin 3'-triphosphate <=> 6-Pyruvoyltetrahydropterin + Triphosphate (R04286, EC 4.2.3.12). Catalysed by 6-pyruvoyltetrahydropterin/6-carboxytetrahydropterin synthase: queD.
* 7,8-Dihydroneopterin => 7,8-Dihydroxanthopterin. 7,8-Dihydroneopterin + Oxygen <=> 7,8-Dihydroxanthopterin + Formate + Glycolaldehyde (R11037, EC 1.13.11.81). Catalysed by 7,8-dihydroneopterin aldolase/epimerase/oxygenase: folB.
* 7,8-Dihydroneopterin <=> 7,8-Dihydromonapterin (R11073, EC 5.1.99.8). Catalysed by 7,8-dihydroneopterin aldolase/epimerase/oxygenase: folB.
* Dihydrofolate <=> Folate. Dihydrofolate + NAD+ <=> Folate + NADH + H+ (R02235, EC 1.5.1.3). Catalysed by dihydrofolate reductase: folA.
* Folate => Tetrahydrofolate. Tetrahydrofolate + 2 NAD+ <=> Folate + 2 NADH + 2 H+ (R00937, EC 1.5.1.3). Catalysed by dihydrofolate reductase: folA.
* Tetrahydrofolate <=> THF-L-glutamate. ATP + Tetrahydrofolate + L-Glutamate <=> ADP + Orthophosphate + THF-L-glutamate (R00942, EC 6.3.2.17). Catalysed by dihydrofolate synthase / folylpolyglutamate synthase: folC, GKIL_0381.
* Folate => Tetrahydrofolate. Tetrahydrofolate + 2 NADP+ <=> Folate + 2 NADPH + 2 H+ (R00940, EC 1.5.1.3). Catalysed by dihydrofolate reductase: folA.
* Dihydrofolate <=> Folate. Dihydrofolate + NADP+ <=> Folate + NADPH + H+ (R02236, EC 1.5.1.3). Catalysed by dihydrofolate reductase: folA.
* Tetrahydrobiopterin => 4a-Hydroxytetrahydrobiopterin. L-Phenylalanine + Tetrahydrobiopterin + Oxygen <=> L-Tyrosine + 4a-Hydroxytetrahydrobiopterin (R07211, EC 1.14.16.1). Catalysed by phenylalanine-4-hydroxylase: phhA (GKIL_3071).
* 4a-Hydroxytetrahydrobiopterin => Dihydrobiopterin. 4a-Hydroxytetrahydrobiopterin <=> Dihydrobiopterin + H2O (R04734, EC 4.2.1.96). Catalysed by 4a-hydroxytetrahydrobiopterin dehydratase: GKIL_0819.
* 7,8-Dihydrobiopterin => Tetrahydrobiopterin. Tetrahydrobiopterin + NADP+ <=> 7,8-Dihydrobiopterin + NADPH + H+ (R11765, EC 1.5.1.3). Catalysed by dihydrofolate reductase: folA.
* Molybdoenzyme molybdenum cofactor => Guanylyl molybdenum cofactor. Molybdoenzyme molybdenum cofactor + GTP <=> Guanylyl molybdenum cofactor + Diphosphate (R11581, EC 2.7.7.77). Catalysed by molybdenum cofactor guanylyltransferase: mobA (GKIL_3720).
* Chorismate => 4-Amino-4-deoxychorismate. Chorismate + L-Glutamine <=> 4-Amino-4-deoxychorismate + L-Glutamate (R01716, EC 2.6.1.85). Catalysed by para-aminobenzoate synthetase component I: GKIL_2193.
* THF-polyglutamate <=> THF-polyglutamate. ATP + THF-polyglutamate(n) + L-Glutamate <=> ADP + Orthophosphate + THF-polyglutamate(n+1) (R04241, EC 6.3.2.17). Catalysed by dihydrofolate synthase / folylpolyglutamate synthase: folC, GKIL_0381.

Modules complete in this genome
* PreQ1 biosynthesis, GTP => 7-Aminomethyl-7-deazaguanine (M00988)
